Cyanoamino acid metabolism - Kaistella daneshvariae
KEGG pathway kda00460
Organism: Kaistella daneshvariae (Prokaryotes > Bacteria > Bacteroidota > Kaistella)
Projected from a reference pathway through KEGG orthologs, so not all of it need apply to this organism.
Only part of this genome's gene assignments is listed here.
Class: Metabolism > Metabolism of other amino acids

[Reactions]
- L-Asparagine => L-Aspartate. L-Asparagine + H2O <=> L-Aspartate + Ammonia (R00485, EC 3.5.1.1). Catalysed by L-asparaginase: EIB71_01450; L-asparaginase / beta-aspartyl-peptidase: EIB71_09705, EIB71_10055.
- 3-Cyano-L-alanine => gamma-Glutamyl-beta-cyanoalanine. 3-Cyano-L-alanine + L-Glutamate <=> gamma-Glutamyl-beta-cyanoalanine + H2O (R03970, EC 2.3.2.2). Catalysed by gamma-glutamyltranspeptidase / glutathione hydrolase: ggt (EIB71_09440).
- 3-Aminopropiononitrile => gamma-Glutamyl-beta-aminopropiononitrile. 3-Aminopropiononitrile + L-Glutamate <=> gamma-Glutamyl-beta-aminopropiononitrile + H2O (R03971, EC 2.3.2.2). Catalysed by gamma-glutamyltranspeptidase / glutathione hydrolase: ggt.
- Glycine <=> L-Serine. 5,10-Methylenetetrahydrofolate + Glycine + H2O <=> Tetrahydrofolate + L-Serine (R00945, EC 2.1.2.1). Catalysed by glycine hydroxymethyltransferase: EIB71_02655.
